One subsystem of EMBL GEMs Azorhizobium doebereinerae UFLA1 100, a genome-scale metabolic model of Azorhizobium doebereinerae UFLA1 100: 43 reactions and 38 genes.
The model file names no subsystems; reactions are grouped by the subsystem or pathway that their identifiers have in BiGG, VMH, KEGG or MetaCyc, so a group may be only a fragment of its pathway.

1. Calcium (Ca+2) transport out via proton antiport (periplasm)
   Calcium [cytosol] + H+ [periplasm] → H+ [cytosol] + Calcium [periplasm]
   Genes: WP_084539949.1

2. Chloride transport out via proton antiport (2:1) (periplasm)
   H+ [cytosol] + 2 Chloride [periplasm] → 2 Chloride [cytosol] + H+ [periplasm]
   Genes: WP_029006026.1

3. Cuprous Oxidase (Cu+1), EC 1.16.3
   4 Cu+ + 4 H+ + O2 → 4 Cu2+ + 2 H2O  (periplasm)
   Genes: WP_035713150.1

4. Copper (Cu+2) ABC transporter (periplasm), EC 3.6.3.4
   ATP [cytosol] + Cu2+ [cytosol] + H2O [cytosol] → ADP [cytosol] + H+ [cytosol] + Phosphate [cytosol] + Cu2+ [periplasm]
   Genes: WP_029003024.1

5. FMNH2-dependent monooxygenase, EC 1.14.14.5
   Reduced FMN + Isethionic acid + O2 → FMN + Glycolaldehyde + H+ + H2O + Sulfite  (cytosol)
   Genes: WP_035716174.1

6. FMNH2-dependent monooxygenase (methanesulfonate), EC 1.14.14.5
   Reduced FMN + Methanesulfonate + O2 → Formaldehyde + FMN + H+ + H2O + Sulfite  (cytosol)
   Genes: WP_035716174.1

7. FMNH2-dependent monooxygenase (ethanesulfonate)
   Ethanesulfonate + Reduced FMN + O2 → Acetaldehyde + FMN + H+ + H2O + Sulfite  (cytosol)
   Genes: WP_035716174.1

8. FMNH2-dependent monooxygenase (butanesulfonate), EC 1.14.14.5
   Butanesulfonate + Reduced FMN + O2 → Butanal + FMN + H+ + H2O + Sulfite  (cytosol)
   Genes: WP_035716174.1

9. FMNH2-dependent monooxygenase (sulfoacetate)
   Reduced FMN + O2 + Sulfoacetate → FMN + Glyoxylate + H+ + H2O + Sulfite  (cytosol)
   Genes: WP_035716174.1

10. Mercury (Hg+2) ABC transporter (periplasm)
   ATP [cytosol] + H2O [cytosol] + Hg2+ [cytosol] → ADP [cytosol] + H+ [cytosol] + Phosphate [cytosol] + Hg2+ [periplasm]
   Genes: WP_029003024.1

11. Mercury (Hg+2) transport out via proton antiport (periplasm)
   Hg2+ [cytosol] + H+ [periplasm] → H+ [cytosol] + Hg2+ [periplasm]
   Genes: WP_029003452.1

12. Magnesium (+2) transport in via diffusion
   Magnesium [periplasm] → Magnesium [cytosol]
   Genes: WP_029006039.1

13. Magnesium (Mg+2) ABC transporter (ubtake, periplasm), EC 3.6.3.2
   ATP [cytosol] + H2O [cytosol] + Magnesium [periplasm] → ADP [cytosol] + H+ [cytosol] + Magnesium [cytosol] + Phosphate [cytosol]
   Genes: WP_029002346.1 or WP_035713546.1 or WP_084539580.1 or WP_084539773.1

14. Manganese (Mn+2) transport out via proton antiport (periplasm)
   Mn2+ [cytosol] + H+ [periplasm] → H+ [cytosol] + Mn2+ [periplasm]
   Genes: WP_029003452.1 or WP_084540083.1

15. Molybdate transport via ABC system (periplasm), EC 3.6.3.29
   ATP [cytosol] + H2O [cytosol] + Molybdate [periplasm] → ADP [cytosol] + H+ [cytosol] + Molybdate [cytosol] + Phosphate [cytosol]
   Genes: (WP_029004499.1 and WP_051356830.1 and WP_084539847.1) or (WP_029004988.1 and WP_029005077.1 and WP_029005078.1) or (WP_029004987.1 and WP_029004988.1 and WP_051356946.1 and WP_051356947.1) or (WP_029004988.1 and WP_029005077.1 and WP_029005078.1 and WP_051356946.1) or (WP_029004988.1 and WP_029005077.1 and WP_029005078.1 and WP_084539797.1)

16. Sodium transport out via proton antiport (cytoplasm to periplasm)
   Sodium [cytosol] + H+ [periplasm] → H+ [cytosol] + Sodium [periplasm]
   Genes: WP_029004603.1 or WP_035714104.1 or WP_084539949.1

17. Ammonia reversible transport (periplasm)
   Ammonium [periplasm] ⇌ Ammonium [cytosol]
   Genes: WP_084539806.1 (can also be spontaneous)

18. Nitrate transport in via nitrite antiport (periplasm)
   Nitrite [cytosol] + Nitrate [periplasm] → Nitrate [cytosol] + Nitrite [periplasm]
   Genes: WP_035713247.1

19. O2 transport via diffusion (periplasm)
   O2 [periplasm] ⇌ O2 [cytosol]
   Genes: none (spontaneous)

20. Phosphate transport via ABC system (uptake, periplasm), EC 3.6.3.27
   ATP [cytosol] + H2O [cytosol] + Phosphate [periplasm] → ADP [cytosol] + H+ [cytosol] + 2 Phosphate [cytosol]
   Genes: WP_029005505.1 and WP_029005507.1 and WP_051357037.1 and WP_084539985.1

21. Salmochelin S4 Fe III transport via ABC system periplasm
   ATP [cytosol] + H2O [cytosol] + Salmochelin-S4-Fe-III [periplasm] → ADP [cytosol] + H+ [cytosol] + Phosphate [cytosol] + Salmochelin-S4-Fe-III [cytosol]

22. Salmochelin S4 Fe III reduction Fe III unloading
   FADH2 + 2 Salmochelin-S4-Fe-III → FAD + 2 Fe2+ + 2 H+ + 2 Salmochelin-S4  (cytosol)

23. Iron (Fe+2) transport out via proton antiport (periplasm)
   Fe2+ [cytosol] + H+ [periplasm] → H+ [cytosol] + Fe2+ [periplasm]
   Genes: WP_029003452.1

24. Iron (II) transport via ABC system (periplasm)
   ATP [cytosol] + H2O [cytosol] + Fe2+ [periplasm] → ADP [cytosol] + Fe2+ [cytosol] + H+ [cytosol] + Phosphate [cytosol]
   Genes: WP_051357196.1

25. Ferroxidase, EC 1.16.3.1
   4 Fe2+ + 4 H+ + O2 → 4 Fe3+ + 2 H2O  (periplasm)
   Genes: WP_035713150.1

26. Iron (III) transport via ABC system (periplasm to cytoplasm), EC 3.6.3.30
   ATP [cytosol] + H2O [cytosol] + Fe3+ [periplasm] → ADP [cytosol] + Fe3+ [cytosol] + H+ [cytosol] + Phosphate [cytosol]
   Genes: WP_029005812.1 and WP_035713108.1 and WP_084539602.1

27. Salmochelin S4 transport secretion periplasm
   H+ [periplasm] + Salmochelin-S4 [periplasm] → H+ [cytosol] + Salmochelin-S4 [extracellular space]

28. Sulfate transport via ABC system (periplasm), EC 3.6.3.25
   ATP [cytosol] + H2O [cytosol] + Sulfate [periplasm] → ADP [cytosol] + H+ [cytosol] + Phosphate [cytosol] + Sulfate [cytosol]
   Genes: (WP_029004499.1 and WP_051356830.1 and WP_084539847.1) or (WP_029004988.1 and WP_029005077.1 and WP_029005078.1) or (WP_029004987.1 and WP_029004988.1 and WP_051356946.1 and WP_051356947.1) or (WP_029004988.1 and WP_029005077.1 and WP_029005078.1 and WP_051356946.1) or (WP_029004988.1 and WP_029005077.1 and WP_029005078.1 and WP_084539797.1)

29. Thiosulfate transport via ABC system (periplasm), EC 3.6.3.25
   ATP [cytosol] + H2O [cytosol] + Thiosulfate [periplasm] → ADP [cytosol] + H+ [cytosol] + Phosphate [cytosol] + Thiosulfate [cytosol]
   Genes: (WP_029004988.1 and WP_029005077.1 and WP_029005078.1) or (WP_029004987.1 and WP_029004988.1 and WP_051356946.1 and WP_051356947.1) or (WP_029004988.1 and WP_029005077.1 and WP_029005078.1 and WP_051356946.1) or (WP_029004988.1 and WP_029005077.1 and WP_029005078.1 and WP_084539797.1)

30. Zinc (Zn+2) ABC transporter, efflux (periplasm), EC 3.6.3.5
   ATP [cytosol] + H2O [cytosol] + Zinc [cytosol] → ADP [cytosol] + H+ [cytosol] + Phosphate [cytosol] + Zinc [periplasm]
   Genes: WP_029003024.1

31. Zinc (Zn+2) transport out via proton antiport (periplasm)
   Zinc [cytosol] + H+ [periplasm] → H+ [cytosol] + Zinc [periplasm]
   Genes: WP_029003452.1 or WP_084540083.1

32. Cadmium (Cd+2) ABC transporter (periplasm), EC 3.6.3.46
   ATP [cytosol] + Cadmium [cytosol] + H2O [cytosol] → ADP [cytosol] + H+ [cytosol] + Phosphate [cytosol] + Cadmium [periplasm]
   Genes: WP_029003024.1

33. Cadmium (+2) transport in via permease (no H+)
   Cadmium [periplasm] → Cadmium [cytosol]

34. Cadmium (Cd+2) transport out via proton antiport (periplasm)
   Cadmium [cytosol] + H+ [periplasm] → H+ [cytosol] + Cadmium [periplasm]
   Genes: WP_029003452.1 or WP_084540083.1

35. Cobalt (Co+2) ABC transporter (periplasm)
   ATP [cytosol] + Co2+ [cytosol] + H2O [cytosol] → ADP [cytosol] + H+ [cytosol] + Phosphate [cytosol] + Co2+ [periplasm]
   Genes: WP_029003024.1

36. Cobalt transport in via permease (no H+)
   Co2+ [periplasm] → Co2+ [cytosol]
   Genes: WP_029006039.1

37. Cobalt (Co+2) transport out via proton antiport (periplasm)
   Co2+ [cytosol] + H+ [periplasm] → H+ [cytosol] + Co2+ [periplasm]
   Genes: WP_029003452.1 or WP_084540083.1

38. Potassium transport in via proton symport (periplasm)
   H+ [periplasm] + Potassium [periplasm] → H+ [cytosol] + Potassium [cytosol]
   Genes: WP_029005191.1 or WP_035715968.1 or (WP_029005191.1 and WP_051357038.1)

39. Potassium transport out via proton antiport (periplasm)
   Potassium [cytosol] + H+ [periplasm] → H+ [cytosol] + Potassium [periplasm]
   Genes: WP_035714104.1 or WP_084539949.1 or WP_084539982.1

40. Nickle (Ni+2) ABC transporter (periplasm), EC 3.6.3.24
   ATP [cytosol] + H2O [cytosol] + Nickel [cytosol] → ADP [cytosol] + H+ [cytosol] + Phosphate [cytosol] + Nickel [periplasm]
   Genes: WP_029003024.1

41. Nickel (+2) transport in via permease (no H+)
   Nickel [periplasm] → Nickel [cytosol]
   Genes: WP_029006039.1

42. Nickle (Ni+2) transport out via proton antiport (periplasm)
   Nickel [cytosol] + H+ [periplasm] → H+ [cytosol] + Nickel [periplasm]
   Genes: WP_029003452.1 or WP_084540083.1

43. Nickel transport via ABC system (uptake, periplasm), EC 3.6.3.24
   ATP [cytosol] + H2O [cytosol] + Nickel [periplasm] → ADP [cytosol] + H+ [cytosol] + Nickel [cytosol] + Phosphate [cytosol]
   Genes: WP_084539773.1

Subsystem: Inorganic Ion Transport and Metabolism